One subsystem of EMBL GEMs Mycobacterium hiberniae ATCC 49874, a genome-scale metabolic model of Mycobacterium hiberniae ATCC 49874: 7 reactions and 9 genes.
The model file names no subsystems; reactions are grouped by the subsystem or pathway that their identifiers have in BiGG, VMH, KEGG or MetaCyc, so a group may be only a fragment of its pathway.

1. Alanine racemase, EC 5.1.1.1
   L-Alanine ⇌ D-Alanine  (cytosol)
   Genes: WP_085135190.1

2. D-Amino acid dehydrogenase, EC 1.4.99.1
   D-Alanine + FAD + H2O → FADH2 + Ammonium + Pyruvate  (cytosol)
   Genes: WP_085137467.1

3. L-alanine transaminase, EC 2.6.1.2
   2-Oxoglutarate + L-Alanine ⇌ L-Glutamate + Pyruvate  (cytosol)
   Genes: WP_085137094.1

4. Aspartate transaminase, EC 2.6.1.1
   2-Oxoglutarate + L-Aspartate ⇌ L-Glutamate + Oxaloacetate  (cytosol)
   Genes: WP_085134015.1 or WP_085134300.1 or WP_085136397.1

5. L-asparaginase, EC 3.5.1.38
   L-Asparagine + H2O → L-Aspartate + Ammonium  (cytosol)
   Genes: WP_085135410.1

6. Asparagine synthase (glutamine-hydrolysing), EC 6.3.5.4
   L-Aspartate + ATP + L-Glutamine + H2O → AMP + L-Asparagine + L-Glutamate + H+ + Diphosphate  (cytosol)
   Genes: WP_085133888.1

7. L-aspartate oxidase, EC 1.4.3.2
   L-Aspartate + H2O + O2 → Hydrogen peroxide + Ammonium + Oxaloacetate  (cytosol)
   Genes: WP_085135389.1

Genes: WP_085135190.1, WP_085137094.1, WP_085135410.1, WP_085133888.1, WP_085135389.1, WP_085134015.1, WP_085134300.1, WP_085136397.1, WP_085137467.1

Subsystem: Alanine and Aspartate Metabolism